Organism: Bradyrhizobium niftali. Proteins placed by automatic annotation (unreviewed entries).

Sub-pathway: CDP-diacylglycerol from sn-glycerol 3-phosphate
Step 3 of 3: phosphatidate cytidylyltransferase (EC 2.7.7.41). Genes: E4K65_22095 (A0A4Y9LT60)
  a 1,2-diacyl-sn-glycero-3-phosphate + CTP + H(+) = a CDP-1,2-diacyl-sn-glycerol + diphosphate [RHEA:16229]

Pathway: CDP-diacylglycerol biosynthesis (phospholipid metabolism) in Bradyrhizobium niftali.
